Organism: Pseudodesulfovibrio hydrargyri. Proteins placed by automatic annotation (unreviewed entries).

Member: apolipoprotein N-acyltransferase (EC 2.3.1.269). Genes: lnt (BerOc1_00041, A0A1J5N7H6)
  N-terminal S-1,2-diacyl-sn-glyceryl-L-cysteinyl-[lipoprotein] + a glycerophospholipid = N-acyl-S-1,2-diacyl-sn-glyceryl-L-cysteinyl-[lipoprotein] + a 2-acyl-sn-glycero-3-phospholipid + H(+) [RHEA:48228]

Pathway: lipoprotein biosynthesis (N-acyl transfer) (protein modification) in Pseudodesulfovibrio hydrargyri.
